3 > 9 > 2 > 3
Solanum tuberosum, MapMan bin assignment (Mercator4 v7, UniTato)

Identifier: 3.9.2.3
Parent bin: Carbohydrate metabolism > oxidative pentose phosphate pathway > non-oxidative phase

Genes assigned to this bin (3):
- Soltu.DM.01G014960
- Soltu.DM.05G020750
- Soltu.DM.10G007540
